Organism: Oryza glaberrima. Proteins placed by automatic annotation (unreviewed entries).

Member: 2-(3-amino-3-carboxypropyl)histidine synthase (EC 2.5.1.108). Genes: LOC127764705 (I1P5I3)
  L-histidyl-[translation elongation factor 2] + S-adenosyl-L-methionine = 2-[(3S)-amino-3-carboxypropyl]-L-histidyl-[translation elongation factor 2] + S-methyl-5'-thioadenosine + H(+) [RHEA:36783]
Member: diphthine methyl ester synthase (EC 2.1.1.314). Genes: LOC127767546 (I1PBD7)
  2-[(3S)-amino-3-carboxypropyl]-L-histidyl-[translation elongation factor 2] + 4 S-adenosyl-L-methionine = diphthine methyl ester-[translation elongation factor 2] + 4 S-adenosyl-L-homocysteine + 3 H(+) [RHEA:42652]
Other members. Genes: LOC127755929 (I1QZ69)

Pathway: peptidyl-diphthamide biosynthesis (protein modification) in Oryza glaberrima.
